A KEGG organism pathway
Organism: Mycolicibacterium insubricum (Prokaryotes > Bacteria > Actinomycetota > Mycolicibacterium)
Derived from the reference map by orthology, which does not show that the pathway is active here.

Genes:
* rnc (MINS_20240): ribonuclease 3 [K03685; EC 3.1.26.3]
* orn (MINS_34530): oligoribonuclease [K13288; EC 3.1.-.-]

This pathway is Ribosome biogenesis in eukaryotes - Mycolicibacterium insubricum.
KEGG pathway mij03008
Class: Genetic Information Processing > Translation

Ribosomes are the cellular factories responsible for making proteins. In eukaryotes, ribosome biogenesis involves the production and correct assembly of four rRNAs and about 80 ribosomal proteins. It requires hundreds of factors not present in the mature particle. In the absence of these proteins, ribosome biogenesis is stalled and cell growth is terminated even under optimal growth conditions. The primary pre-rRNA transcript is assembled into the 90S pre-ribosome, which contains both 40S and 60S assembly factors. Within this complex, the pre-rRNA is cleaved. pre-60S ribosomes are subjected to several sequential processing steps in the nucleoplasm involving numerous assembly intermediates before it is exported to the cytoplasm and matured into the 60S ribosomal subunit. The pre-40S ribosome is matured to the small ribosomal subunit in the cytoplasm by cleavage.
